Fatty acids biosynthesis in Gloeocapsa PCC 7428

Genome GCF_000317555.1 (Cyanobacteriota); 13 of 15 orthologous groups present.

- AccA, Acetyl-CoA carboxylase alpha subunit (COG0825; EC 6.4.1.2): GLO7428_RS00760 (WP_015186643.1, 325 aa)
- AccB, Biotin carboxyl carrier protein (COG0511): GLO7428_RS02955 (WP_015187068.1, 180 aa)
- AccC, Biotin carboxylase (COG0439; EC 6.3.4.14): GLO7428_RS11245 (WP_015188666.1, 539 aa)
- AccD, Acetyl-CoA carboxylase beta subunit (COG0777; EC 6.4.1.2): GLO7428_RS13045 (WP_015189021.1, 306 aa)
- FabD, Malonyl CoA-acyl carrier protein transacylase (COG0331; EC 2.3.1.39): GLO7428_RS17005 (WP_015189807.1, 293 aa)
- FabH, 3-oxoacyl-[acyl-carrier-protein] synthase III (COG0332; EC 2.3.1.41;EC 2.3.1.180): GLO7428_RS17000 (WP_015189806.1, 331 aa)
- FabG, 3-oxoacyl-[acyl-carrier-protein] reductase (COG1028; EC 1.1.1.100): GLO7428_RS01175 (WP_015186723.1, 255 aa), GLO7428_RS08680 (WP_015188194.1, 1551 aa), GLO7428_RS10520 (WP_015188532.1, 265 aa), GLO7428_RS11240 (WP_015188665.1, 286 aa), GLO7428_RS14665 (WP_015189347.1, 239 aa), GLO7428_RS15020 (WP_015189419.1, 236 aa), GLO7428_RS15330 (WP_015189482.1, 291 aa), GLO7428_RS15840 (WP_015189582.1, 227 aa), GLO7428_RS17545 (WP_015189910.1, 421 aa), GLO7428_RS18430 (WP_015190083.1, 252 aa), GLO7428_RS18665 (WP_015190133.1, 269 aa), GLO7428_RS19360 (WP_015190271.1, 257 aa), GLO7428_RS19365 (WP_015190272.1, 304 aa), GLO7428_RS19875 (WP_015190369.1, 255 aa), GLO7428_RS20145 (WP_015190425.1, 236 aa), GLO7428_RS20625 (WP_015190524.1, 218 aa), GLO7428_RS20860 (WP_015190570.1, 267 aa), GLO7428_RS23940 (WP_015191171.1, 1458 aa), GLO7428_RS24580 (WP_015191276.1, 2454 aa), GLO7428_RS24585 (WP_015191277.1, 2448 aa), GLO7428_RS24590 (WP_015191278.1, 1481 aa), GLO7428_RS29150 (WP_231295509.1, 147 aa)
- FabA, 3-hydroxymyristoyl/3-hydroxydecanoyl-[acyl carrier protein] dehydratase (COG0764; EC 4.2.1.59): GLO7428_RS12565 (WP_015188930.1, 174 aa)
- FabI, Enoyl-[acyl-carrier-protein] reductase (COG0623; EC 1.3.1.9): GLO7428_RS10895 (WP_041918598.1, 258 aa)
- FabB, 3-oxoacyl-[acyl-carrier-protein] synthase (COG0304; EC 2.3.1.41): GLO7428_RS06730 (WP_015187815.1, 417 aa), GLO7428_RS11000 (WP_015188625.1, 380 aa), GLO7428_RS23660 (WP_015191117.1, 402 aa), GLO7428_RS23665 (WP_015191118.1, 424 aa)
- PaaJ, Acetyl-CoA acetyltransferase (COG0183; EC 2.3.1.9): GLO7428_RS14660 (WP_231295492.1, 311 aa), GLO7428_RS29075 (WP_231295636.1, 119 aa)
- CaiA, Acyl-CoA dehydrogenase (COG1960; EC 1.3.99.-): GLO7428_RS03680 (WP_015187213.1, 406 aa), GLO7428_RS05235 (WP_015187519.1, 392 aa), GLO7428_RS16270 (WP_015189669.1, 588 aa), GLO7428_RS29275 (WP_015191275.1, 1343 aa)
- AcpP, Acyl carrier protein (COG0236): GLO7428_RS06510 (WP_015187772.1, 397 aa), GLO7428_RS06725 (WP_015187814.1, 83 aa), GLO7428_RS07370 (WP_196797473.1, 1650 aa), GLO7428_RS08680 (WP_015188194.1, 1551 aa), GLO7428_RS08695 (WP_015188197.1, 1537 aa), GLO7428_RS08715 (WP_015188201.1, 2583 aa), GLO7428_RS08730 (WP_231295569.1, 1480 aa), GLO7428_RS22465 (WP_015190884.1, 1078 aa), GLO7428_RS23655 (WP_015191116.1, 80 aa), GLO7428_RS23940 (WP_015191171.1, 1458 aa), GLO7428_RS23955 (WP_015191174.1, 1124 aa), GLO7428_RS24580 (WP_015191276.1, 2454 aa), GLO7428_RS24585 (WP_015191277.1, 2448 aa), GLO7428_RS24590 (WP_015191278.1, 1481 aa), GLO7428_RS26290 (WP_015191173.1, 3699 aa), GLO7428_RS29275 (WP_015191275.1, 1343 aa)
Not found in this genome: FadB (COG1250), CaiD (COG1024)
